Pathway: Selenocompound metabolism - Leptospira santarosai
KEGG pathway lst00450
Organism: Leptospira santarosai (Prokaryotes > Bacteria > Spirochaetota > Leptospira)
Derived from the reference map by orthology, which does not show that the pathway is active here.
Class: Metabolism > Metabolism of other amino acids

Reactions
- L-Selenocysteine => L-Alanine + Hydrogen selenide. L-Selenocysteine + Reduced acceptor <=> Hydrogen selenide + L-Alanine + Acceptor (R03599, EC 4.4.1.16). Catalysed by cysteine desulfurase / selenocysteine lyase: LSS_15526.
- Selenate => Adenylyl selenate. ATP + Selenate <=> Diphosphate + Adenylyl selenate (R04929, EC 2.7.7.4). Catalysed by sulfate adenylyltransferase subunit 1: LSS_08244; sulfate adenylyltransferase subunit 2: LSS_08249.
- L-Selenocysteine => L-Selenocystathionine. O-Phosphorylhomoserine + L-Selenocysteine <=> L-Selenocystathionine + Orthophosphate (R04944, EC 2.5.1.48). Catalysed by cystathionine gamma-synthase: LSS_18019.
- Selenohomocysteine => L-Selenomethionine. Selenohomocysteine + 5-Methyltetrahydropteroyltri-L-glutamate <=> L-Selenomethionine + Tetrahydropteroyltri-L-glutamate (R09365, EC 2.1.1.13). Catalysed by 5-methyltetrahydrofolate--homocysteine methyltransferase: LSS_07634.
- L-Selenomethionine => Selenomethionyl-tRNA(Met). ATP + L-Selenomethionine + tRNA(Met) <=> AMP + Diphosphate + Selenomethionyl-tRNA(Met) (R04773, EC 6.1.1.10). Catalysed by methionyl-tRNA synthetase: metG (LSS_20127).
- L-Selenocysteine => L-Selenocystathionine. O-Succinyl-L-homoserine + L-Selenocysteine <=> L-Selenocystathionine + Succinate (R04946, EC 2.5.1.48). Catalysed by cystathionine gamma-synthase: LSS_18019.
- Selenite => Hydrogen selenide. Hydrogen selenide + 3 NADP+ + 3 H2O <=> Selenite + 3 NADPH + 5 H+ (R03596, EC 1.8.1.9). Catalysed by thioredoxin reductase (NADPH): LSS_09843.
- Methylselenic acid => Methaneselenol. 2 NADPH + 2 H+ + Methylselenic acid <=> 2 NADP+ + 2 H2O + Methaneselenol (R09372, EC 1.8.1.9). Catalysed by thioredoxin reductase (NADPH): LSS_09843.
